A KEGG organism pathway
Organism: Cololabis saira (Pacific saury) (Eukaryotes > Animals > Fishes > other Teleostei)
Derived from the reference map by orthology, which does not show that the pathway is active here.

## Reactions
  Sulfate <=> Adenylyl sulfate. ATP + Sulfate <=> Diphosphate + Adenylyl sulfate (R00529, EC 2.7.7.4). Catalysed by 3'-phosphoadenosine 5'-phosphosulfate synthase: papss1 (133439741), 133464045.
  Adenylyl sulfate => 3'-Phosphoadenylyl sulfate. ATP + Adenylyl sulfate <=> ADP + 3'-Phosphoadenylyl sulfate (R00509, EC 2.7.1.25). Catalysed by 3'-phosphoadenosine 5'-phosphosulfate synthase: papss1, 133464045.
  3'-Phosphoadenylyl sulfate => Adenylyl sulfate. 3'-Phosphoadenylyl sulfate + H2O <=> Adenylyl sulfate + Orthophosphate (R00508, EC 3.1.3.7). Catalysed by 3'(2'), 5'-bisphosphate nucleotidase: bpnt1 (133418618); Golgi-resident PAP phosphatase: bpnt2 (133452570).
  Sulfite => Sulfate. Sulfite + Oxygen + H2O <=> Sulfate + Hydrogen peroxide (R00533, EC 1.8.3.1). Catalysed by sulfite oxidase: suox (133448709).
  Hydrogen sulfide => S-Sulfanylglutathione. Hydrogen sulfide + Glutathione + Quinone <=> S-Sulfanylglutathione + Hydroquinone (R11929, EC 1.8.5.8). Catalysed by eukaryotic sulfide quinone oxidoreductase: sqor (133444105).
  S-Sulfanylglutathione => Sulfite. S-Sulfanylglutathione + Oxygen + H2O <=> Glutathione + Sulfite (R08678, EC 1.13.11.18). Catalysed by sulfur dioxygenase: ethe1 (133437954).
  Methanethiol => Hydrogen sulfide. Methanethiol + Oxygen + H2O <=> Hydrogen sulfide + Formaldehyde + Hydrogen peroxide (R01851, EC 1.8.3.4). Catalysed by methanethiol oxidase: selenbp1 (133440547).
  Thiosulfate => Sulfite. Thiosulfate + Cyanide ion <=> Sulfite + Thiocyanate (R01931, EC 2.8.1.1). Catalysed by thiosulfate/3-mercaptopyruvate sulfurtransferase: 133421562, 133421744, 133452294.

The pathway described above: Sulfur metabolism - Cololabis saira (Pacific saury)
KEGG pathway csai00920
Class: Metabolism > Energy metabolism
